Transport in Catenuloplanes japonicus NRRL B 16061
Subsystem of EMBL GEMs Catenuloplanes japonicus NRRL B 16061, a genome-scale metabolic model of Catenuloplanes japonicus NRRL B 16061. It holds 91 reactions and 86 genes.
The model file names no subsystems; reactions are grouped by the subsystem or pathway that their identifiers have in BiGG, VMH, KEGG or MetaCyc, so a group may be only a fragment of its pathway.

1. 2  hydroxymethyl phenol transport inout via proton symport
   H+ [extracellular space] + 2 Hydroxymethyl phenol [extracellular space] <-> H+ [cytosol] + 2 Hydroxymethyl phenol [cytosol]

2. 2 Phosphoglycolate transport inout via proton symport
   H+ [extracellular space] + 2-Phosphoglycolate [extracellular space] <-> 2-Phosphoglycolate [cytosol] + H+ [cytosol]

3. 3  AMP transport inout via proton symport
   3'-AMP [extracellular space] + H+ [extracellular space] <-> H+ [cytosol] + 3'-AMP [cytosol]

4. 3  CMP transport in via proton symport
   3'-cmp [extracellular space] + H+ [extracellular space] <-> H+ [cytosol] + 3'-cmp [cytosol]

5. Guanosine 3  phsophate transport inout via proton symport
   3'-GMP [extracellular space] + H+ [extracellular space] <-> H+ [cytosol] + 3'-GMP [cytosol]

6. 3  UMP transport in via proton symport
   3'-UMP [extracellular space] + H+ [extracellular space] <-> H+ [cytosol] + 3'-UMP [cytosol]

7. 4-hydroxy-L-threonine transport
   4-Hydroxy-L-threonine [extracellular space] <-> 4-Hydroxy-L-threonine [periplasm]

8. 5 Methylthio D ribose transport inout via proton symport
   5-Methylthio-D-ribose [extracellular space] + H+ [extracellular space] <-> 5-Methylthio-D-ribose [cytosol] + H+ [cytosol]

9. L arabinitol transport via passive diffusion
   L Arabinitol [extracellular space] <-> L Arabinitol [cytosol]

10. 4 aminobenzoate extracellular to cytosol
   4-Aminobenzoate [extracellular space] <-> 4-Aminobenzoate [cytosol]

11. ACYSBMNt
   Acetyl-cystine-bimane [cytosol] <-> Acetyl-cystine-bimane [extracellular space]

12. Agmatine/putrescine antiporter (periplasm)
   Putrescine [cytosol] + Agmatine [periplasm] <-> Agmatine [cytosol] + Putrescine [periplasm]
   Genes: WP_033344823.1

13. L-arabinose transport via ABC system, EC 3.6.3.17
   ATP [cytosol] + H2O [cytosol] + L-Arabinose [extracellular space] -> ADP [cytosol] + L-Arabinose [cytosol] + H+ [cytosol] + Phosphate [cytosol]
   Genes: WP_033338259.1 or (WP_033341066.1 and WP_051798790.1 and WP_063746670.1)

14. Arbutin transport via PEPPyr PTS
   Phosphoenolpyruvate [cytosol] + Arbutin [extracellular space] -> Arbutin 6-phosphate [cytosol] + Pyruvate [cytosol]

15. BMNt
   Bimane [cytosol] <-> Bimane [extracellular space]

16. R R  butanediol transport
   R R 2 3 Butanediol [cytosol] <-> R R 2 3 Butanediol [extracellular space]

17. Butanesulfonate transport via ABC system
   ATP [cytosol] + H2O [cytosol] + Butanesulfonate [extracellular space] -> ADP [cytosol] + H+ [cytosol] + Phosphate [cytosol] + Butanesulfonate [cytosol]
   Genes: WP_033342069.1 and WP_033342831.1 and WP_085066222.1

18. Calcium efflux  via ABC system, EC 3.6.3, 3.6.3.8
   ATP [cytosol] + Calcium [cytosol] + H2O [cytosol] -> ADP [cytosol] + H+ [cytosol] + Phosphate [cytosol] + Calcium [extracellular space]
   Genes: WP_033340542.1

19. Calcium transport inout via proton antiporter
   Calcium [cytosol] + H+ [extracellular space] <-> H+ [cytosol] + Calcium [extracellular space]

20. Choline transport via ABC system
   ATP [cytosol] + H2O [cytosol] + Choline [extracellular space] -> ADP [cytosol] + Choline [cytosol] + H+ [cytosol] + Phosphate [cytosol]
   Genes: WP_033343551.1 and WP_033343552.1 and WP_033343553.1 and WP_051799401.1

21. Chloride transport via proton antiport (2:1) (periplasm)
   H+ [cytosol] + 2 Chloride [extracellular space] <-> 2 Chloride [cytosol] + H+ [extracellular space]

22. Cobalt (Co+2) transport via diffusion (extracellular to cytoplasm)
   Co2+ [cytosol] <-> Co2+ [extracellular space]
   Genes: WP_033345405.1

23. Diacetyl transport out via proton antiport
   H+ [extracellular space] + Diacetyl [cytosol] -> H+ [cytosol] + Diacetyl [extracellular space]

24. Dipeptide transport via ABC system  cgly
   ATP [cytosol] + H2O [cytosol] + Cys-Gly [extracellular space] -> ADP [cytosol] + Cys-Gly [cytosol] + H+ [cytosol] + Phosphate [cytosol]
   Genes: WP_033338723.1 and WP_033341473.1 and WP_033346429.1 and WP_033346667.1

25. D-serine transport via proton symport
   H+ [extracellular space] + D-Serine [extracellular space] <-> H+ [cytosol] + D-Serine [cytosol]

26. Ethanesulfonate transport via ABC system
   ATP [cytosol] + H2O [cytosol] + Ethanesulfonate [extracellular space] -> ADP [cytosol] + H+ [cytosol] + Phosphate [cytosol] + Ethanesulfonate [cytosol]
   Genes: WP_033342069.1 and WP_033342831.1 and WP_085066222.1

27. Iron (II) transport via ABC system
   ATP [cytosol] + H2O [cytosol] + Fe2+ [extracellular space] -> ADP [cytosol] + Fe2+ [cytosol] + H+ [cytosol] + Phosphate [cytosol]
   Genes: WP_033340080.1 or (WP_033346459.1 and WP_085067273.1)

28. Iron (III) transport via ABC system, EC 3.6.3.30
   ATP [cytosol] + H2O [cytosol] + Fe3+ [extracellular space] -> ADP [cytosol] + Fe3+ [cytosol] + H+ [cytosol] + Phosphate [cytosol]
   Genes: WP_033346459.1 and WP_085067273.1

29. Ferric iron uptake, plasma membrane
   Fe3+ [extracellular space] -> Fe3+ [cytosol]
   Genes: WP_033341586.1 and WP_033341587.1 and WP_033341682.1

30. Fumarate reversible transport via symport
   Fumarate [extracellular space] + H+ [extracellular space] <-> Fumarate [cytosol] + H+ [cytosol]
   Genes: WP_051796932.1

31. D-galactonate transport via proton symport, reversible
   D-Galactonate [extracellular space] + H+ [extracellular space] <-> D-Galactonate [cytosol] + H+ [cytosol]

32. D galactose transport in via proton symport
   D-Galactose [extracellular space] + H+ [extracellular space] -> D-Galactose [cytosol] + H+ [cytosol]
   Genes: WP_033341566.1

33. Galactitol transport via PEP:Pyr PTS
   Phosphoenolpyruvate [cytosol] + Galactitol [extracellular space] -> Galactitol 1-phosphate [cytosol] + Pyruvate [cytosol]

34. D-glucose transport via ABC system, EC 3.6.3.17
   ATP [cytosol] + H2O [cytosol] + D-Glucose [extracellular space] -> ADP [cytosol] + D-Glucose [cytosol] + H+ [cytosol] + Phosphate [cytosol]
   Genes: WP_033340484.1 and WP_033340485.1 and WP_051798019.1

35. D-gluconate transport via proton symport, reversible
   D-Gluconate [extracellular space] + H+ [extracellular space] <-> D-Gluconate [cytosol] + H+ [cytosol]

36. L-glutamine transport via ABC system, EC 3.6.3.21
   ATP [cytosol] + H2O [cytosol] + L-Glutamine [extracellular space] -> ADP [cytosol] + L-Glutamine [cytosol] + H+ [cytosol] + Phosphate [cytosol]
   Genes: WP_033337811.1 and WP_033338302.1 and WP_033344752.1 and WP_085067080.1

37. L-glutamate transport via ABC system, EC 3.6.3.21
   ATP [cytosol] + H2O [cytosol] + L-Glutamate [extracellular space] -> ADP [cytosol] + L-Glutamate [cytosol] + H+ [cytosol] + Phosphate [cytosol]
   Genes: WP_033337811.1 and WP_033338111.1

38. Glucan transport via ATP transporter
   ATP [cytosol] + H2O [cytosol] + Beta-1,3/1,4-glucan (Barley, n=6, Glc beta1->3,4 Glc) [extracellular space] -> ADP [cytosol] + H+ [cytosol] + Phosphate [cytosol] + Beta-1,3/1,4-glucan (Barley, n=6, Glc beta1->3,4 Glc) [cytosol]

39. Glucan transport via ATP transporter
   ATP [cytosol] + H2O [cytosol] + Beta-1,3/1,4-glucan (Barley, n=4, Glc beta1->3,4 Glc) [extracellular space] -> ADP [cytosol] + H+ [cytosol] + Phosphate [cytosol] + Beta-1,3/1,4-glucan (Barley, n=4, Glc beta1->3,4 Glc) [cytosol]

40. Glycine betaine transport via ABC system
   ATP [cytosol] + H2O [cytosol] + Glycine betaine [extracellular space] -> ADP [cytosol] + Glycine betaine [cytosol] + H+ [cytosol] + Phosphate [cytosol]
   Genes: WP_033343551.1 and WP_033343552.1 and WP_033343553.1 and WP_051799401.1

41. Glycine betaine transport via proton symport, reversible
   Glycine betaine [extracellular space] + H+ [extracellular space] <-> Glycine betaine [cytosol] + H+ [cytosol]

42. Sn-Glycerol 3-phosphate transport via ABC system, EC 3.6.3.20
   ATP [cytosol] + H2O [cytosol] + Glycerol 3-phosphate [extracellular space] -> ADP [cytosol] + Glycerol 3-phosphate [cytosol] + H+ [cytosol] + Phosphate [cytosol]
   Genes: (WP_033337590.1 and WP_033340171.1 and WP_033343508.1) or (WP_033339390.1 and WP_033341596.1 and WP_033343508.1 and WP_085067092.1)

43. Glycerol transport via uniport (facilitated diffusion)
   Glycerol [extracellular space] -> Glycerol [cytosol]
   Genes: WP_033342647.1

44. Hexanesulfonate transport via ABC system
   ATP [cytosol] + H2O [cytosol] + Hexanesulfonate [extracellular space] -> ADP [cytosol] + H+ [cytosol] + Phosphate [cytosol] + Hexanesulfonate [cytosol]
   Genes: WP_033342069.1 and WP_033342831.1 and WP_085066222.1

45. L histidine reversible transport via proton symport
   H+ [extracellular space] + L-Histidine [extracellular space] <-> H+ [cytosol] + L-Histidine [cytosol]
   Genes: WP_033339541.1

46. Hydroquinone transport inout via proton symport
   H+ [extracellular space] + Hydroquinone [extracellular space] <-> H+ [cytosol] + Hydroquinone [cytosol]

47. Indoleacetaldehyde transport  extracellular
   Indole 3 acetaldehyde [cytosol] <-> Indole 3 acetaldehyde [extracellular space]

48. Inositol transport in via proton symport
   H+ [extracellular space] + Myo-Inositol [extracellular space] <-> H+ [cytosol] + Myo-Inositol [cytosol]

49. Isethionate transport via ABC system
   ATP [cytosol] + H2O [cytosol] + Isethionate [extracellular space] -> ADP [cytosol] + H+ [cytosol] + Phosphate [cytosol] + Isethionate [cytosol]
   Genes: WP_033342069.1 and WP_033342831.1 and WP_085066222.1

50. Lactose transport via ABC system (import)
   ATP [cytosol] + H2O [cytosol] + Lactose [extracellular space] -> ADP [cytosol] + H+ [cytosol] + Lactose [cytosol] + Phosphate [cytosol]
   Genes: (WP_033337590.1 and WP_033341597.1 and WP_033343001.1) or (WP_033342387.1 and WP_033342713.1 and WP_033344203.1)

51. L LACt3
   L-Lactate [cytosol] + H+ [extracellular space] -> H+ [cytosol] + L-Lactate [extracellular space]
   Genes: WP_051800060.1

52. Laminoribiose transport via ABC-transporter
   ATP [cytosol] + H2O [cytosol] + Laminaribiose [extracellular space] -> ADP [cytosol] + H+ [cytosol] + Phosphate [cytosol] + Laminaribiose [cytosol]

53. L lysine transport out via proton antiport reversible
   L-Lysine [cytosol] + H+ [extracellular space] -> H+ [cytosol] + L-Lysine [extracellular space]
   Genes: WP_085066771.1

54. D malate transport in via proton symport
   H+ [extracellular space] + D-Malate [extracellular space] -> H+ [cytosol] + D-Malate [cytosol]

55. L malate reversible transport via proton symport
   H+ [extracellular space] + L-Malate [extracellular space] <-> H+ [cytosol] + L-Malate [cytosol]
   Genes: WP_051796932.1

56. Maltose transport via ABC system, EC 3.6.3.19
   ATP [cytosol] + H2O [cytosol] + Maltose [extracellular space] -> ADP [cytosol] + H+ [cytosol] + Maltose [cytosol] + Phosphate [cytosol]
   Genes: WP_033340484.1 and WP_033340485.1 and WP_051798019.1

57. MALTHPabc
   ATP [cytosol] + H2O [cytosol] + Maltoheptaose [extracellular space] -> ADP [cytosol] + H+ [cytosol] + Maltoheptaose [cytosol] + Phosphate [cytosol]
   Genes: WP_033340484.1 and WP_033340485.1 and WP_051798019.1

58. MAN1P transport inout via proton symport
   H+ [extracellular space] + D-Mannose 1-phosphate [extracellular space] <-> H+ [cytosol] + D-Mannose 1-phosphate [cytosol]

59. Mannotetraose transport via ABC transporter
   ATP [cytosol] + H2O [cytosol] + Mannotetraose [extracellular space] -> ADP [cytosol] + H+ [cytosol] + Phosphate [cytosol] + Mannotetraose [cytosol]

60. L-methionine transport via ABC system
   ATP [cytosol] + H2O [cytosol] + L-Methionine [extracellular space] -> ADP [cytosol] + H+ [cytosol] + L-Methionine [cytosol] + Phosphate [cytosol]
   Genes: WP_033344359.1 and WP_033344360.1 and WP_063746753.1

61. Magnesium transport in/out via permease (no H+)
   Magnesium [extracellular space] -> Magnesium [cytosol]
   Genes: WP_033343636.1 or WP_033345405.1

62. Manganese transport in via proton symport
   H+ [extracellular space] + Mn2+ [extracellular space] -> H+ [cytosol] + Mn2+ [cytosol]
   Genes: WP_033341545.1

63. Methanesulfonate transport via ABC system
   ATP [cytosol] + H2O [cytosol] + Methanesulfonate [extracellular space] -> ADP [cytosol] + H+ [cytosol] + Methanesulfonate [cytosol] + Phosphate [cytosol]
   Genes: WP_033342069.1 and WP_033342831.1 and WP_085066222.1

64. Sodium proton antiporter (H:NA is 2)
   Sodium [cytosol] + 2 H+ [extracellular space] -> 2 H+ [cytosol] + Sodium [extracellular space]
   Genes: WP_033342661.1 or WP_085067057.1

65. Nitrate transport in via nitrite antiport
   Nitrite [cytosol] + Nitrate [extracellular space] -> Nitrate [cytosol] + Nitrite [extracellular space]
   Genes: WP_085066702.1

66. O-antigen unit (O5) translocase
   H+ [periplasm] + Undecaprenyl diphosphate galactose-rhamnose-mannose-abequose-acetyl [cytosol] -> H+ [cytosol] + Undecaprenyl diphosphate galactose-rhamnose-mannose-abequose-acetyl [periplasm]

67. O-antigen unit (O5) translocase
   Undecaprenyl diphosphate galactose-rhamnose-mannose-abequose-acetyl [periplasm] -> Undecaprenyl diphosphate galactose-rhamnose-mannose-abequose-acetyl [extracellular space]

68. Pdima translocase
   Phthiocerol dimycocerosate A (Mtb) [cytosol] -> Phthiocerol dimycocerosate A (Mtb) [extracellular space]

69. Phosphate transport via ABC system, EC 3.6.3.27
   ATP [cytosol] + H2O [cytosol] + Phosphate [extracellular space] -> ADP [cytosol] + H+ [cytosol] + 2 Phosphate [cytosol]
   Genes: WP_033342324.1

70. L-proline transport via ABC system
   ATP [cytosol] + H2O [cytosol] + L-Proline [extracellular space] -> ADP [cytosol] + H+ [cytosol] + Phosphate [cytosol] + L-Proline [cytosol]
   Genes: WP_033343551.1 and WP_033343552.1 and WP_033343553.1 and WP_051799401.1

71. Raffinose transport in via proton symport
   H+ [extracellular space] + Raffinose [extracellular space] -> H+ [cytosol] + Raffinose [cytosol]

72. D-ribose transport via ABC system, EC 3.6.3.17
   ATP [cytosol] + H2O [cytosol] + D-Ribose [extracellular space] -> ADP [cytosol] + H+ [cytosol] + Phosphate [cytosol] + D-Ribose [cytosol]
   Genes: (WP_033340484.1 and WP_033340485.1 and WP_051798019.1) or (WP_033343686.1 and WP_033343687.1 and WP_033343688.1 and WP_033343792.1)

73. L-serine transport via ABC system (periplasm)
   ATP [cytosol] + H2O [cytosol] + L-Serine [periplasm] -> ADP [cytosol] + H+ [cytosol] + Phosphate [cytosol] + L-Serine [cytosol]
   Genes: WP_033340305.1 and WP_033340306.1 and WP_033340307.1 and WP_033340308.1 and WP_033340309.1

74. Sulfur diffusion
   Sulfur [extracellular space] <-> Sulfur [cytosol]
   Genes: none (spontaneous)

75. Sucrose transport via PEP:Pyr PTS
   Phosphoenolpyruvate [cytosol] + Sucrose [extracellular space] -> Pyruvate [cytosol] + Sucrose 6-phosphate [cytosol]

76. Sucrose ABC transporter (periplasm)
   ATP [cytosol] + H2O [cytosol] + Sucrose [periplasm] -> ADP [cytosol] + H+ [cytosol] + Phosphate [cytosol] + Sucrose [cytosol]
   Genes: WP_033339390.1 and WP_033344446.1 and WP_033344447.1 and WP_033344448.1

77. Sulfoacetate transport via ABC system
   ATP [cytosol] + H2O [cytosol] + Sulfoacetate [extracellular space] -> ADP [cytosol] + H+ [cytosol] + Phosphate [cytosol] + Sulfoacetate [cytosol]
   Genes: WP_033342069.1 and WP_033342831.1 and WP_085066222.1

78. Sulfate transport via ABC system, EC 3.6.3.25
   ATP [cytosol] + H2O [cytosol] + Sulfate [extracellular space] -> ADP [cytosol] + H+ [cytosol] + Phosphate [cytosol] + Sulfate [cytosol]

79. Taurine transport via ABC system, EC 3.6.3.36
   ATP [cytosol] + H2O [cytosol] + Taurine [extracellular space] -> ADP [cytosol] + H+ [cytosol] + Phosphate [cytosol] + Taurine [cytosol]
   Genes: (WP_033342069.1 and WP_033342831.1 and WP_085066222.1) or (WP_033344307.1 and WP_033344308.1 and WP_085067037.1)

80. Thymine transport inout via proton symport
   H+ [extracellular space] + Thymine [extracellular space] <-> H+ [cytosol] + Thymine [cytosol]

81. Trehalose  transport via ABC system
   ATP [cytosol] + H2O [cytosol] + Trehalose [extracellular space] -> ADP [cytosol] + H+ [cytosol] + Phosphate [cytosol] + Trehalose [cytosol]
   Genes: WP_033340484.1 and WP_033340485.1 and WP_051798019.1

82. Urate permease
   H+ [extracellular space] + Urate [extracellular space] <-> H+ [cytosol] + Urate [cytosol]

83. Xylotriose ABC transport
   ATP [cytosol] + H2O [cytosol] + Xylotriose [extracellular space] -> ADP [cytosol] + H+ [cytosol] + Phosphate [cytosol] + Xylotriose [cytosol]

84. D-xylose transport via ABC system
   ATP [cytosol] + H2O [cytosol] + D-Xylose [extracellular space] -> ADP [cytosol] + H+ [cytosol] + Phosphate [cytosol] + D-Xylose [cytosol]
   Genes: (WP_033340484.1 and WP_033340485.1 and WP_051798019.1) or (WP_033341724.1 and WP_033342452.1 and WP_033346623.1) or (WP_033341866.1 and WP_033341968.1 and WP_033342702.1)

85. Oligo-xylan ABC transport
   ATP [cytosol] + H2O [cytosol] + Xylan (4 backbone units, 1 glcur side chain) [extracellular space] -> ADP [cytosol] + H+ [cytosol] + Phosphate [cytosol] + Xylan (4 backbone units, 1 glcur side chain) [cytosol]

86. Xylobiose ABC transport
   ATP [cytosol] + H2O [cytosol] + Xylobiose [extracellular space] -> ADP [cytosol] + H+ [cytosol] + Phosphate [cytosol] + Xylobiose [cytosol]

87. Copper transport via ABC system, EC 3.6.3.4
   ATP [cytosol] + H2O [cytosol] + Cu2+ [extracellular space] -> ADP [cytosol] + Cu2+ [cytosol] + H+ [cytosol] + Phosphate [cytosol]
   Genes: WP_033344174.1

88. Copper export via ATPase, EC 3.6.3.4
   ATP [cytosol] + Cu2+ [cytosol] + H2O [cytosol] -> ADP [cytosol] + H+ [cytosol] + Phosphate [cytosol] + Cu2+ [extracellular space]
   Genes: WP_033344174.1 or WP_085067041.1

89. NAKtr
   Potassium [cytosol] + Sodium [extracellular space] -> Sodium [cytosol] + Potassium [extracellular space]
   Genes: WP_033343454.1

90. Zinc transport out via antiport
   Zinc [cytosol] + H+ [extracellular space] + Potassium [extracellular space] -> H+ [cytosol] + Potassium [cytosol] + Zinc [extracellular space]
   Genes: WP_033339942.1

91. Zinc transport via ABC system, EC 3.6.3.5
   ATP [cytosol] + H2O [cytosol] + Zinc [extracellular space] -> ADP [cytosol] + H+ [cytosol] + Phosphate [cytosol] + Zinc [cytosol]
   Genes: WP_033340027.1 and WP_033344503.1 and WP_051797834.1

Genes: WP_033344823.1, WP_033338259.1, WP_033341066.1, WP_051798790.1, WP_063746670.1, WP_033342069.1, WP_033342831.1, WP_085066222.1, WP_033340542.1, WP_033343551.1, WP_033343552.1, WP_033343553.1, WP_051799401.1, WP_033345405.1, WP_033344174.1, WP_085067041.1, WP_033338723.1, WP_033341473.1, WP_033346429.1, WP_033346667.1, WP_033340080.1, WP_033346459.1, WP_085067273.1, WP_033341586.1, WP_033341587.1, WP_033341682.1, WP_051796932.1, WP_033341566.1, WP_033340484.1, WP_033340485.1, WP_051798019.1, WP_033337811.1, WP_033338302.1, WP_033344752.1, WP_085067080.1, WP_033338111.1, WP_033337590.1, WP_033340171.1, WP_033343508.1, WP_033339390.1, WP_033341596.1, WP_085067092.1, WP_033342647.1, WP_033339541.1, WP_033341597.1, WP_033343001.1, WP_033342387.1, WP_033342713.1, WP_033344203.1, WP_051800060.1, WP_085066771.1, WP_033344359.1, WP_033344360.1, WP_063746753.1, WP_033343636.1, WP_033341545.1, WP_033343454.1, WP_033342661.1, WP_085067057.1, WP_085066702.1, WP_033342324.1, WP_033343686.1, WP_033343687.1, WP_033343688.1, WP_033343792.1, WP_033340305.1, WP_033340306.1, WP_033340307.1, WP_033340308.1, WP_033340309.1, WP_033344446.1, WP_033344447.1, WP_033344448.1, WP_033344307.1, WP_033344308.1, WP_085067037.1, WP_033341724.1, WP_033342452.1, WP_033346623.1, WP_033341866.1, WP_033341968.1, WP_033342702.1, WP_033339942.1, WP_033340027.1, WP_033344503.1, WP_051797834.1